Isoprenoid biosynthesis in Kytococcus sedentarius DSM 20547

Genome GCF_000023925.1 (Actinomycetota); 10 of 18 orthologous groups present.

- GpsA, Glycerol-3-phosphate dehydrogenase (COG0240; EC 1.1.1.94): KSED_RS05250 (WP_015779063.1, 333 aa)
  (1) sn-glycerol 3-phosphate + NAD(+) = dihydroxyacetone phosphate + NADH + H(+). (2) sn-glycerol 3-phosphate + NADP(+) = dihydroxyacetone phosphate + NADPH + H(+)
- Idi, Isopentenyldiphosphate isomerase (COG1443; EC 5.3.3.2): KSED_RS06730 (WP_081439779.1, 202 aa)
  isopentenyl diphosphate = dimethylallyl diphosphate
- LldD, Isopentenyl-diphosphate delta-isomerase (COG1304; EC 5.3.3.2): KSED_RS01445 (WP_012801797.1, 409 aa)
  isopentenyl diphosphate = dimethylallyl diphosphate
- Dxr, 1-deoxy-D-xylulose 5-phosphate reductoisomerase (COG0743; EC 1.1.1.267): KSED_RS05520 (WP_015779115.1, 396 aa)
  2-C-methyl-D-erythritol 4-phosphate + NADP(+) = 1-deoxy-D-xylulose 5-phosphate + NADPH + H(+)
- IspA, Geranylgeranyl pyrophosphate synthase (COG0142; EC 2.5.1.10): KSED_RS07865 (WP_015779567.1, 362 aa), KSED_RS10495 (WP_015780065.1, 324 aa)
  isopentenyl diphosphate + (2E)-geranyl diphosphate = (2E,6E)-farnesyl diphosphate + diphosphate
- IspD, 2-C-methyl-D-erythritol 4-phosphate cytidylyltransferase (COG1211; EC 2.7.7.60): KSED_RS01800 (WP_012801867.1, 421 aa)
  2-C-methyl-D-erythritol 4-phosphate + CTP + H(+) = 4-CDP-2-C-methyl-D-erythritol + diphosphate
- IspE, 4-diphosphocytidyl-2-C-methyl-D-erythritol 2-phosphate synthase (COG1947; EC 2.7.1.148): KSED_RS01635 (WP_012801835.1, 325 aa)
  4-CDP-2-C-methyl-D-erythritol + ATP = 4-CDP-2-C-methyl-D-erythritol 2-phosphate + ADP + H(+)
- IspF, 2-C-methyl-D-erythritol 2,4-cyclodiphosphate synthase (COG0245; EC 4.6.1.12): KSED_RS01800 (WP_012801867.1, 421 aa)
  4-CDP-2-C-methyl-D-erythritol 2-phosphate = 2-C-methyl-D-erythritol 2,4-cyclic diphosphate + CMP
- IspG, 4-hydroxy-3-methylbut-2-enyl diphosphate synthase IspG/GcpE (COG0821; EC 1.17.7.1;EC 1.17.7.3): KSED_RS05530 (WP_041290873.1, 385 aa)
  (2E)-4-hydroxy-3-methylbut-2-enyl diphosphate + 2 oxidized [2Fe-2S]-[ferredoxin] + H2O = 2-C-methyl-D-erythritol 2,4-cyclic diphosphate + 2 reduced [2Fe-2S]-[ferredoxin] + H(+); (2E)-4-hydroxy-3-methylbut-2-enyl diphosphate + oxidized [flavodoxin] + H2O + 2 H(+) = 2-C-methyl-D-erythritol 2,4-cyclic diphosphate + reduced [flavodoxin]
- IspH, 4-Hydroxy-3-methylbut-2-enyl diphosphate reductase IspH (COG0761; EC 1.17.7.4): KSED_RS09990 (WP_015779973.1, 339 aa)
  (1) isopentenyl diphosphate + 2 oxidized [2Fe-2S]-[ferredoxin] + H2O = (2E)-4-hydroxy-3-methylbut-2-enyl diphosphate + 2 reduced [2Fe-2S]-[ferredoxin] + 2 H(+). (2) dimethylallyl diphosphate + 2 oxidized [2Fe-2S]-[ferredoxin] + H2O = (2E)-4-hydroxy-3-methylbut-2-enyl diphosphate + 2 reduced [2Fe-2S]-[ferredoxin] + 2 H(+)
Not found in this genome: GlpA (COG0578), DAK1 (COG2376), GldA (COG0371), PksG (COG3425), HMG1 (COG1257), ERG12 (COG1577), ERG8 (COG3890), MVD1 (COG3407)
